L-serine biosynthesis in Natrinema longum

Class: Amino-acid biosynthesis. Proteins placed by automatic annotation (unreviewed entries).

Sub-pathway: L-serine from 3-phospho-D-glycerate
Step 1 of 3: phosphoglycerate dehydrogenase (EC 1.1.1.95). Genes: J0X27_09605 (A0A8A2U722)
  (2R)-3-phosphoglycerate + NAD(+) = 3-phosphooxypyruvate + NADH + H(+) [RHEA:12641]

Not placed at a step:
Other members. Genes: serB (J0X27_09620, A0A8A2U3T8)
